EMBL GEMs Erythrobacter litoralis HTCC2594: Reactions with no subsystem
Organism: Erythrobacter litoralis HTCC2594
18 reactions and 9 genes.

1. 3 hydroxyacyl CoA dehydratase  3 hydroxydodecanoyl CoA
   (S)-3-Hydroxydodecanoyl-CoA ⇌ H2O + Trans Dodec 2 enoyl CoA  (cytosol)
   Genes: WP_011414948.1

2. NAD(P)H-flavin oxidoreductase, EC 1.5.1.39
   Reduced FMN + Nicotinamide adenine dinucleotide phosphate → FMN + H+ + Nicotinamide adenine dinucleotide phosphate - reduced  (cytosol)

3. Glutaredoxin reductase, EC 1.8.4.2
   Glutaredoxin (oxidized) + 2 Reduced glutathione → Glutaredoxin (reduced) + Oxidized glutathione  (cytosol)
   Genes: WP_011413624.1 or WP_011414218.1

4. SCYSSL
   2 Reduced glutathione + S-Sulfo-L-cysteine ⇌ L-Cysteine + Oxidized glutathione + H+ + Sulfite  (cytosol)

5. Biomass reaction
   0.000215957 10-Formyltetrahydrofolate + 0.497466 L-Alanine + 0.000215957 S-Adenosyl-L-methionine + 0.286451 L-Arginine + 0.233442 L-Asparagine + 0.233442 L-Aspartate + 52.4155 ATP + 0.00504062 Calcium + 0.00504062 Chloride + 0.000557809 Coenzyme A + 9.68419e-05 Co2+ + 0.129292 CTP + 0.000686609 Cu2+ + 0.0886878 L-Cysteine + 0.0253397 DATP + 0.0261638 DCTP + 0.0261638 DGTP + 0.0253397 DTTP + 0.000215957 Flavin adenine dinucleotide oxidized + 0.00650293 Fe2+ + 0.00756142 Fe3+ + 0.254849 L-Glutamine + 0.254849 L-Glutamate + 0.59329 Glycine + 0.208303 GTP + 47.0666 H2O + 0.0917461 L-Histidine + 0.281354 L-Isoleucine + 0.189029 Potassium + 0.436303 L-Leucine + 0.332324 L-Lysine + 0.148832 L-Methionine + 0.00840103 Magnesium + 0.000215957 5,10-Methylenetetrahydrofolate + 0.000669178 Mn2+ + 9.68419e-05 Menaquinol 8 + 0.00177318 Nicotinamide adenine dinucleotide + 0.000432883 Nicotinamide adenine dinucleotide phosphate + 0.179414 L-Phenylalanine + 0.214074 L-Proline + 0.000215957 Pyridoxal 5'-phosphate + 0.000215957 Riboflavin + 0.208977 L-Serine + 0.004201 Sulfate + 0.000215957 5,6,7,8-Tetrahydrofolate + 0.000215957 Thiamine diphosphate + 0.245675 L-Threonine + 0.0550478 L-Tryptophan + 0.133541 L-Tyrosine + 0.0968419 Undecaprenyl-diphospho-N-acetylmuramoyl-(N-acetylglucosamine)-L-ala-D-glu-meso-2,6-diaminopimeloyl-D-ala-D-ala + 0.139553 UTP + 0.409798 L-Valine + 0.000330231 Zinc → 52.2462 ADP + 52.2462 H+ + 52.242 Phosphate + 0.749462 Diphosphate  (cytosol)

6. Carboxylic acid dissociation
   H+ + Bicarbonate ⇌ Carbonic acid  (cytosol)

7. 3 hydroxyacyl CoA dehydrogenase  acetoacetyl CoA
   Acetoacetyl-CoA + H+ + Nicotinamide adenine dinucleotide - reduced ⇌ Nicotinamide adenine dinucleotide + S 3 Hydroxybutyryl CoA  (cytosol)
   Genes: WP_011415750.1

8. 3 hydroxyacyl CoA dehydratase  3 hydroxybutanoyl CoA
   S 3 Hydroxybutyryl CoA ⇌ Crotonoyl-CoA + H2O  (cytosol)
   Genes: WP_011414948.1

9. IMP cyclohydrolase, EC 3.5.4.10
   5-Formamido-1-(5-phospho-D-ribosyl)imidazole-4-carboxamide → H2O + IMP  (cytosol)
   Genes: WP_011415422.1

10. 3-ketoacyl-CoA thiolase, EC 2.3.1.9
   3-Oxohexanoyl-CoA + Coenzyme A → Acetyl-CoA + Butanoyl-CoA  (cytosol)
   Genes: WP_011414269.1 or WP_041685523.1

11. 3-ketoacyl-CoA thiolase, EC 2.3.1.9
   3-Oxooctanoyl-CoA + Coenzyme A → Acetyl-CoA + Hexanoyl-CoA (n-C6:0CoA)  (cytosol)
   Genes: WP_041685523.1

12. 3-ketoacyl-CoA thiolase, EC 2.3.1.9
   3-Oxodecanoyl-CoA + Coenzyme A → Acetyl-CoA + Octanoyl-CoA (n-C8:0CoA)  (cytosol)
   Genes: WP_041685523.1

13. 3-ketoacyl-CoA thiolase, EC 2.3.1.9
   3-Oxododecanoyl-CoA + Coenzyme A → Acetyl-CoA + Decanoyl-CoA (n-C10:0CoA)  (cytosol)
   Genes: WP_041685523.1

14. 3-ketoacyl-CoA thiolase, EC 2.3.1.9
   3-Oxotetradecanoyl-CoA + Coenzyme A → Acetyl-CoA + Dodecanoyl-CoA (n-C12:0CoA)  (cytosol)
   Genes: WP_041685523.1

15. 3-ketoacyl-CoA thiolase, EC 2.3.1.9
   3-Oxohexadecanoyl-CoA + Coenzyme A → Acetyl-CoA + Tetradecanoyl-CoA (n-C14:0CoA)  (cytosol)
   Genes: WP_041685523.1

16. OP4ENH3, EC 4.2.1.80
   H2O + 2-Oxopent-4-enoate → 4-Hydroxy-2-oxopentanoate  (cytosol)

17. Phosphoglycerate kinase
   3-Phospho-D-glyceroyl phosphate + ADP ⇌ 3-Phospho-D-glycerate + ATP  (cytosol)
   Genes: WP_011413971.1

18. Succinyldiaminopimelate transaminase, EC 2.6.1.17
   L-Glutamate + N-Succinyl-2-L-amino-6-oxoheptanedioate → 2-Oxoglutarate + N-Succinyl-LL-2,6-diaminoheptanedioate  (cytosol)
   Genes: WP_011415697.1